Proximal tubule bicarbonate reclamation - Dasypus novemcinctus (nine-banded armadillo)
KEGG pathway dnm04964
Organism: Dasypus novemcinctus (nine-banded armadillo) (Eukaryotes > Animals > Mammals > other Eutheria)
Projected from a reference pathway through KEGG orthologs, so not all of it need apply to this organism.
Class: Organismal Systems > Excretory system

One of the major tasks of the renal proximal tubule (PT) is to secrete acid into the tubule lumen, thereby reabsorbing approximately 80% of the filtered bicarbonate (HCO3(-)), as well as generating "new HCO3(-)" for regulating blood pH. In the tubular lumen, filtered HCO3(-) combines with H(+) in a reaction catalyzed by CA IV. The CO2 thus produced rapidly diffuses into the tubular cells and is combined with water to produce intracellular H(+) and HCO3(-), catalyzed by soluble cytoplasmic CA II. HCO3(-) is then cotransported with Na(+) into blood via the NBC-1. The intracellular H(+) produced by CA II is secreted into the tubular lumen predominantly via the NHE-3. The PT creates the "new HCO3(-)" by taking glutamine and metabolizing it to two molecules each of NH4(+) and HCO3(-). The NH4(+) is excreted into the tubular lumen, and the HCO3(-) , which is "new HCO3(-) ," is returned to the blood, where it replaces the HCO3(-) lost earlier in the titration of nonvolatile acids.

Genes
* SLC9A3 (101416426): LOW QUALITY PROTEIN: sodium/hydrogen exchanger 3 [K12040]
* CA4 (101426573): carbonic anhydrase 4 [K18246; EC 4.2.1.1]
* AQP1 (101412862): aquaporin-1 [K09864]
* CA2 (101432091): carbonic anhydrase 2 [K18245; EC 4.2.1.1]
* SLC4A4 (101425219): electrogenic sodium bicarbonate cotransporter 1 [K13575]
* ATP1A1 (101416281): LOW QUALITY PROTEIN: sodium/potassium-transporting ATPase subunit alpha-1 [K01539; EC 7.2.2.13]
* ATP1A4 (101444307): sodium/potassium-transporting ATPase subunit alpha-4 [K01539; EC 7.2.2.13]
* ATP1A2 (101445509): sodium/potassium-transporting ATPase subunit alpha [K01539; EC 7.2.2.13]
* ATP1A3 (101413464): sodium/potassium-transporting ATPase subunit alpha [K01539; EC 7.2.2.13]
* ATP1B3 (101438577): sodium/potassium-transporting ATPase subunit beta-3 isoform X1 [K01540]
* ATP1B4 (101412342): protein ATP1B4 isoform X1 [K01540]
* ATP1B1 (101412798): sodium/potassium-transporting ATPase subunit beta-1 [K01540]
* ATP1B2 (101415633): sodium/potassium-transporting ATPase subunit beta-2 [K01540]
* SLC38A3 (101427667): sodium-coupled neutral amino acid transporter 3 [K13576]
* GLS (101432359): glutaminase [K01425; EC 3.5.1.2]
* GLS2 (101434356): glutaminase liver isoform, mitochondrial [K01425; EC 3.5.1.2]
* 101441830: glutaminase [K01425; EC 3.5.1.2]
* 101446466: glutamate dehydrogenase (NAD(P)+) [K00261; EC 1.4.1.3]
* GLUD1 (101432314): glutamate dehydrogenase (NAD(P)+) [K00261; EC 1.4.1.3]
* SLC25A10 (101439199): mitochondrial dicarboxylate carrier [K13577]
* MDH1 (101418646): malate dehydrogenase, cytoplasmic [K00025; EC 1.1.1.37]
* PCK2 (101435185): phosphoenolpyruvate carboxykinase [GTP], mitochondrial isoform X2 [K01596; EC 4.1.1.32]
* PCK1 (101424098): phosphoenolpyruvate carboxykinase, cytosolic [GTP] [K01596; EC 4.1.1.32]

Compounds on the reference map, across all species
H2O; CO2; Ammonia; L-Glutamate; 2-Oxoglutarate; Oxaloacetate; L-Glutamine; Phosphoenolpyruvate; H+; (S)-Malate; Potassium cation; alpha-D-Glucose; HCO3-; Cl-; Sodium cation; Carbonic acid; NH4OH

Related pathways
* Glycolysis / Gluconeogenesis; Citrate cycle (TCA cycle); Tight junction
